PGSC0003DMG400010075 targets (part 4 of 4)
Solanum tuberosum, PlantRegMap

Method: promoter scan with the factor's binding motif, no further support

Genes with the motif in their promoter, continued:
PGSC0003DMG400033637, PGSC0003DMG400031534, PGSC0003DMG400023819, PGSC0003DMG400020116, PGSC0003DMG400007192, PGSC0003DMG400025028, PGSC0003DMG400000745, PGSC0003DMG400044314, PGSC0003DMG400004626, PGSC0003DMG400000557, PGSC0003DMG400043881, PGSC0003DMG400008742, PGSC0003DMG402028661, PGSC0003DMG401018576, PGSC0003DMG400004078, PGSC0003DMG400004856, PGSC0003DMG400009124, PGSC0003DMG401010657, PGSC0003DMG400018082, PGSC0003DMG400034354, PGSC0003DMG400039127, PGSC0003DMG400029948, PGSC0003DMG400028257, PGSC0003DMG400038715, PGSC0003DMG400004887,
PGSC0003DMG402005729, PGSC0003DMG402013636, PGSC0003DMG400015387, PGSC0003DMG400030902, PGSC0003DMG403001548, PGSC0003DMG400045464, PGSC0003DMG400035431, PGSC0003DMG400025756, PGSC0003DMG400002313, PGSC0003DMG400039546, PGSC0003DMG400030693, PGSC0003DMG401016199, PGSC0003DMG400011194, PGSC0003DMG400005073, PGSC0003DMG400014810, PGSC0003DMG400043946, PGSC0003DMG400024925, PGSC0003DMG400009311, PGSC0003DMG400012458, PGSC0003DMG402020091, PGSC0003DMG400002889, PGSC0003DMG402028313, PGSC0003DMG403004568, PGSC0003DMG400012165, PGSC0003DMG400000874,
PGSC0003DMG400011863, PGSC0003DMG400027447, PGSC0003DMG400028988, PGSC0003DMG400040922, PGSC0003DMG400036716, PGSC0003DMG400025162, PGSC0003DMG400028981, PGSC0003DMG400016650, PGSC0003DMG400046059, PGSC0003DMG400023243, PGSC0003DMG400019641, PGSC0003DMG400026692, PGSC0003DMG400025330, PGSC0003DMG400012894, PGSC0003DMG400008599, PGSC0003DMG400024644, PGSC0003DMG400045783, PGSC0003DMG401023002, PGSC0003DMG400000358, PGSC0003DMG400035963, PGSC0003DMG400014873, PGSC0003DMG400028401, PGSC0003DMG402029469, PGSC0003DMG400008290, PGSC0003DMG400020261,
PGSC0003DMG400035761, PGSC0003DMG400008352, PGSC0003DMG400029513, PGSC0003DMG400012411, PGSC0003DMG400002680, PGSC0003DMG401024463, PGSC0003DMG400020983, PGSC0003DMG400000284, PGSC0003DMG400024964, PGSC0003DMG400030408, PGSC0003DMG400043442, PGSC0003DMG400011099, PGSC0003DMG400013981, PGSC0003DMG400015509, PGSC0003DMG401032143, PGSC0003DMG400027115, PGSC0003DMG400005334, PGSC0003DMG400022299, PGSC0003DMG400034613, PGSC0003DMG400007305, PGSC0003DMG400027414, PGSC0003DMG402021462, PGSC0003DMG400005103, PGSC0003DMG400016525, PGSC0003DMG400010476,
PGSC0003DMG400010807, PGSC0003DMG402024957, PGSC0003DMG400005395, PGSC0003DMG400029396, PGSC0003DMG400010214, PGSC0003DMG400007733, PGSC0003DMG400017277, PGSC0003DMG400033602, PGSC0003DMG400008127, PGSC0003DMG400039145, PGSC0003DMG400020164, PGSC0003DMG400021277, PGSC0003DMG400026475, PGSC0003DMG400022515, PGSC0003DMG400021291, PGSC0003DMG400009971, PGSC0003DMG400017525, PGSC0003DMG402000788, PGSC0003DMG400032216, PGSC0003DMG400023519, PGSC0003DMG400030996, PGSC0003DMG400035259, PGSC0003DMG401011427, PGSC0003DMG400037590, PGSC0003DMG400022897,
PGSC0003DMG400035268, PGSC0003DMG400039505, PGSC0003DMG400028770, PGSC0003DMG400009401, PGSC0003DMG400003305, PGSC0003DMG400025916, PGSC0003DMG402032158, PGSC0003DMG400014193, PGSC0003DMG400035757, PGSC0003DMG400018693, PGSC0003DMG400003723, PGSC0003DMG400023889, PGSC0003DMG400044059, PGSC0003DMG400039329, PGSC0003DMG400011183, PGSC0003DMG400008537, PGSC0003DMG402019388, PGSC0003DMG400038333, PGSC0003DMG400012974, PGSC0003DMG400017315, PGSC0003DMG402017729, PGSC0003DMG400016507, PGSC0003DMG400006811, PGSC0003DMG400026113, PGSC0003DMG400010219,
PGSC0003DMG400019403, PGSC0003DMG400011995, PGSC0003DMG400000711, PGSC0003DMG400036371, PGSC0003DMG400003766, PGSC0003DMG400028971, PGSC0003DMG400044682, PGSC0003DMG402028367, PGSC0003DMG400028548, PGSC0003DMG400027906, PGSC0003DMG400000009, PGSC0003DMG400020325, PGSC0003DMG400045659, PGSC0003DMG400016114, PGSC0003DMG400042452, PGSC0003DMG400011049, PGSC0003DMG400041208, PGSC0003DMG400015581, PGSC0003DMG400026962, PGSC0003DMG400010396, PGSC0003DMG400009062, PGSC0003DMG400015558, PGSC0003DMG400009750, PGSC0003DMG401025831, PGSC0003DMG400025798,
PGSC0003DMG400013049, PGSC0003DMG400018392, PGSC0003DMG400014077, PGSC0003DMG400016147, PGSC0003DMG400023510, PGSC0003DMG400037954, PGSC0003DMG400024765, PGSC0003DMG400011775, PGSC0003DMG400035004, PGSC0003DMG400021418, PGSC0003DMG400044420, PGSC0003DMG400036477, PGSC0003DMG400012841, PGSC0003DMG400011511, PGSC0003DMG400036359, PGSC0003DMG401020715, PGSC0003DMG400022382, PGSC0003DMG400015563, PGSC0003DMG400022410, PGSC0003DMG400014582, PGSC0003DMG400044257, PGSC0003DMG400000357, PGSC0003DMG400022500, PGSC0003DMG400033043, PGSC0003DMG400045837,
PGSC0003DMG403001521, PGSC0003DMG400046020, PGSC0003DMG400018678, PGSC0003DMG400018084, PGSC0003DMG400045107, PGSC0003DMG400004272, PGSC0003DMG400010528, PGSC0003DMG400016382, PGSC0003DMG400022743, PGSC0003DMG400023773, PGSC0003DMG400020711, PGSC0003DMG400008852, PGSC0003DMG400028823, PGSC0003DMG400028523, PGSC0003DMG400046951, PGSC0003DMG400021459, PGSC0003DMG400023782, PGSC0003DMG400013442, PGSC0003DMG400008248, PGSC0003DMG400005033, PGSC0003DMG401031741, PGSC0003DMG400006781, PGSC0003DMG402031076, PGSC0003DMG400009886, PGSC0003DMG400026250,
PGSC0003DMG400000063, PGSC0003DMG400029270, PGSC0003DMG400015943, PGSC0003DMG400021187, PGSC0003DMG401031064, PGSC0003DMG400021686, PGSC0003DMG400000908, PGSC0003DMG403017241, PGSC0003DMG401008054, PGSC0003DMG400014854, PGSC0003DMG400001390, PGSC0003DMG400006854, PGSC0003DMG400037562, PGSC0003DMG400028177, PGSC0003DMG400008614, PGSC0003DMG400004158, PGSC0003DMG400037046, PGSC0003DMG400029834, PGSC0003DMG400028460, PGSC0003DMG400013673, PGSC0003DMG400028402, PGSC0003DMG400029822, PGSC0003DMG400029636, PGSC0003DMG400014453, PGSC0003DMG400044593,
PGSC0003DMG400005409, PGSC0003DMG400028790, PGSC0003DMG400018743, PGSC0003DMG400025166, PGSC0003DMG400020551, PGSC0003DMG401030517, PGSC0003DMG400036561, PGSC0003DMG400025889, PGSC0003DMG400014858, PGSC0003DMG400029374, PGSC0003DMG400026544, PGSC0003DMG400040220, PGSC0003DMG400028125, PGSC0003DMG400043415, PGSC0003DMG400002595, PGSC0003DMG400031732, PGSC0003DMG400005083, PGSC0003DMG400022525, PGSC0003DMG400014574, PGSC0003DMG400041884, PGSC0003DMG400014651, PGSC0003DMG400008662, PGSC0003DMG400008097, PGSC0003DMG400020425, PGSC0003DMG402019427,
PGSC0003DMG400032818, PGSC0003DMG400033596, PGSC0003DMG400011477, PGSC0003DMG400045927, PGSC0003DMG400001536, PGSC0003DMG400007702, PGSC0003DMG400011002, PGSC0003DMG402033036, PGSC0003DMG400034312, PGSC0003DMG400038860, PGSC0003DMG400001963, PGSC0003DMG401008272, PGSC0003DMG400000290, PGSC0003DMG400032164, PGSC0003DMG400015561, PGSC0003DMG401031037, PGSC0003DMG400005994, PGSC0003DMG400014223, PGSC0003DMG400018638, PGSC0003DMG400000439, PGSC0003DMG400004633, PGSC0003DMG400025796, PGSC0003DMG402001968, PGSC0003DMG400017323, PGSC0003DMG400005402,
PGSC0003DMG400042637, PGSC0003DMG400046500, PGSC0003DMG402009494, PGSC0003DMG401012699, PGSC0003DMG400023361, PGSC0003DMG400026397, PGSC0003DMG400006019, PGSC0003DMG400017215, PGSC0003DMG400006635, PGSC0003DMG400016270, PGSC0003DMG400038074, PGSC0003DMG401025624, PGSC0003DMG400028120, PGSC0003DMG400042757, PGSC0003DMG400041996, PGSC0003DMG400012769, PGSC0003DMG401006188, PGSC0003DMG402017590, PGSC0003DMG400045448, PGSC0003DMG400017506, PGSC0003DMG402029739, PGSC0003DMG400016669, PGSC0003DMG400008395, PGSC0003DMG400005917, PGSC0003DMG400038224,
PGSC0003DMG400027250, PGSC0003DMG400020716, PGSC0003DMG400036607, PGSC0003DMG400008415, PGSC0003DMG400016281, PGSC0003DMG400014641, PGSC0003DMG400025195, PGSC0003DMG400001996, PGSC0003DMG400015515, PGSC0003DMG400023326, PGSC0003DMG400003454, PGSC0003DMG401005194, PGSC0003DMG400002560, PGSC0003DMG400020372, PGSC0003DMG401009896, PGSC0003DMG400002586, PGSC0003DMG400000704, PGSC0003DMG400019587, PGSC0003DMG400016885, PGSC0003DMG400044466, PGSC0003DMG400000305, PGSC0003DMG400011475, PGSC0003DMG400004119, PGSC0003DMG400008611, PGSC0003DMG400007743,
PGSC0003DMG400003603, PGSC0003DMG402026939, PGSC0003DMG400004608, PGSC0003DMG400038058, PGSC0003DMG400000776, PGSC0003DMG400033591, PGSC0003DMG402023885, PGSC0003DMG400014051, PGSC0003DMG400027506, PGSC0003DMG400044345, PGSC0003DMG400015546, PGSC0003DMG400022414, PGSC0003DMG400036963, PGSC0003DMG400011549, PGSC0003DMG401002242, PGSC0003DMG400014773, PGSC0003DMG400014323, PGSC0003DMG400018372, PGSC0003DMG400002823, PGSC0003DMG400011200, PGSC0003DMG400044357, PGSC0003DMG400011416, PGSC0003DMG400040107, PGSC0003DMG400021264, PGSC0003DMG401028895,
PGSC0003DMG400008584, PGSC0003DMG401022475, PGSC0003DMG400024324, PGSC0003DMG400037398, PGSC0003DMG400034827, PGSC0003DMG400029417, PGSC0003DMG400007344, PGSC0003DMG400029623, PGSC0003DMG400021272, PGSC0003DMG400027451, PGSC0003DMG400010100, PGSC0003DMG400018003, PGSC0003DMG400030307, PGSC0003DMG400027382, PGSC0003DMG401018664, PGSC0003DMG400019762, PGSC0003DMG401012981, PGSC0003DMG400013647, PGSC0003DMG400015612, PGSC0003DMG400007027, PGSC0003DMG400028954, PGSC0003DMG400004777, PGSC0003DMG400042197, PGSC0003DMG401028328, PGSC0003DMG400030319,
PGSC0003DMG400025184, PGSC0003DMG400029962, PGSC0003DMG401023851, PGSC0003DMG400031141, PGSC0003DMG400015496, PGSC0003DMG400012857, PGSC0003DMG400035576, PGSC0003DMG400043448, PGSC0003DMG401013075, PGSC0003DMG400011555, PGSC0003DMG400002318, PGSC0003DMG400042713, PGSC0003DMG400003834, PGSC0003DMG400008958, PGSC0003DMG400015767, PGSC0003DMG400024294, PGSC0003DMG401006174, PGSC0003DMG400041717, PGSC0003DMG400036210, PGSC0003DMG400039450, PGSC0003DMG400017974, PGSC0003DMG400002672, PGSC0003DMG401016981, PGSC0003DMG400004291, PGSC0003DMG400025407,
PGSC0003DMG400035463, PGSC0003DMG400024985, PGSC0003DMG400043955, PGSC0003DMG400039158, PGSC0003DMG400031289, PGSC0003DMG400002104, PGSC0003DMG400014848, PGSC0003DMG400008891, PGSC0003DMG400029952, PGSC0003DMG400036658, PGSC0003DMG400035629, PGSC0003DMG400015255, PGSC0003DMG400018178, PGSC0003DMG400009095, PGSC0003DMG400011637, PGSC0003DMG400029625, PGSC0003DMG400016316, PGSC0003DMG400012345, PGSC0003DMG400023743, PGSC0003DMG400004865, PGSC0003DMG401008136, PGSC0003DMG400046263, PGSC0003DMG400036944, PGSC0003DMG400008220, PGSC0003DMG400040387,
PGSC0003DMG400016538, PGSC0003DMG400009130, PGSC0003DMG400003706, PGSC0003DMG400043158, PGSC0003DMG400046576, PGSC0003DMG400024664, PGSC0003DMG400002184, PGSC0003DMG400024566, PGSC0003DMG400027288, PGSC0003DMG400016243, PGSC0003DMG400030335, PGSC0003DMG400023402, PGSC0003DMG400013609, PGSC0003DMG400045377, PGSC0003DMG400034765, PGSC0003DMG400009752, PGSC0003DMG401031076, PGSC0003DMG400011725, PGSC0003DMG400033687, PGSC0003DMG400045939, PGSC0003DMG400029443, PGSC0003DMG400029617, PGSC0003DMG400016919, PGSC0003DMG400000349, PGSC0003DMG400031276,
PGSC0003DMG400012175, PGSC0003DMG400005386, PGSC0003DMG400011158, PGSC0003DMG400015192, PGSC0003DMG400017154, PGSC0003DMG400046191, PGSC0003DMG400028346, PGSC0003DMG400013825, PGSC0003DMG400006391, PGSC0003DMG400009017, PGSC0003DMG400046543, PGSC0003DMG400038670, PGSC0003DMG400031236, PGSC0003DMG400034790, PGSC0003DMG400030037, PGSC0003DMG400027321, PGSC0003DMG400014423, PGSC0003DMG400022506, PGSC0003DMG400028464, PGSC0003DMG400013197, PGSC0003DMG400002868, PGSC0003DMG400009360, PGSC0003DMG400044646, PGSC0003DMG400032117, PGSC0003DMG400022514,
PGSC0003DMG400027138, PGSC0003DMG400046272, PGSC0003DMG400002827, PGSC0003DMG400002023, PGSC0003DMG400012851, PGSC0003DMG400025746, PGSC0003DMG400008256, PGSC0003DMG400046375, PGSC0003DMG400020706, PGSC0003DMG400011341, PGSC0003DMG400008455, PGSC0003DMG400015502, PGSC0003DMG400012512, PGSC0003DMG400035738, PGSC0003DMG400024394, PGSC0003DMG400006036, PGSC0003DMG400038301, PGSC0003DMG402031520, PGSC0003DMG400031090, PGSC0003DMG401004637, PGSC0003DMG400017403, PGSC0003DMG400032245, PGSC0003DMG400024840, PGSC0003DMG400046846, GA2OX1,
PGSC0003DMG400006443, PGSC0003DMG400012590, PGSC0003DMG400039994, PGSC0003DMG400013586, PGSC0003DMG400017443, PGSC0003DMG402029578, PGSC0003DMG400040837, PGSC0003DMG400009999, PGSC0003DMG401027355, PGSC0003DMG400012819, PGSC0003DMG400037990, PGSC0003DMG400007903, PGSC0003DMG400042962, PGSC0003DMG400008912, PGSC0003DMG400010242, PGSC0003DMG400037965, PGSC0003DMG400036476, PGSC0003DMG400008871, PGSC0003DMG400027920, PGSC0003DMG400005804, PGSC0003DMG401019252, PGSC0003DMG400007967, PGSC0003DMG400014504, PGSC0003DMG400020545, PGSC0003DMG401025960,
PGSC0003DMG400013933, PGSC0003DMG400037006, PGSC0003DMG400006296, PGSC0003DMG400023359, PGSC0003DMG400047283, PGSC0003DMG400033614, PGSC0003DMG400015671, PGSC0003DMG400020592, PGSC0003DMG402000517, PGSC0003DMG400030753, PGSC0003DMG400027379, PGSC0003DMG400001478, PGSC0003DMG400002995, PGSC0003DMG400030927, PGSC0003DMG400027912, PGSC0003DMG400029080, PGSC0003DMG400027549, PGSC0003DMG400020071, PGSC0003DMG400009681, PGSC0003DMG400021856, PGSC0003DMG400038824, PGSC0003DMG400035623, PGSC0003DMG402003646, PGSC0003DMG401002349, PGSC0003DMG400000489,
PGSC0003DMG400017450, PGSC0003DMG400028038, PGSC0003DMG400014261, PGSC0003DMG400044186, PGSC0003DMG400024025, PGSC0003DMG400005891, PGSC0003DMG400041691, PGSC0003DMG400027902, PGSC0003DMG400024546, PGSC0003DMG400014811, PGSC0003DMG400027746, PGSC0003DMG400030991, PGSC0003DMG400026081, PGSC0003DMG400010957, PGSC0003DMG400020260, PGSC0003DMG400039243, PGSC0003DMG400000297, PGSC0003DMG400030373, PGSC0003DMG400018811, PGSC0003DMG400014309, PGSC0003DMG400004526, PGSC0003DMG400019582, PGSC0003DMG400008962, PGSC0003DMG400004096, PGSC0003DMG400046638,
PGSC0003DMG400016797, PGSC0003DMG402012772, PGSC0003DMG402026906, PGSC0003DMG400004065, PGSC0003DMG400027922, PGSC0003DMG400042652, PGSC0003DMG400012515, PGSC0003DMG400033889, PGSC0003DMG400014215, PGSC0003DMG400037513, PGSC0003DMG400040369, PGSC0003DMG400013827, PGSC0003DMG400020292, PGSC0003DMG400012454, PGSC0003DMG400046974, PGSC0003DMG400031140, PGSC0003DMG400007148, PGSC0003DMG400018289, PGSC0003DMG400014550, PGSC0003DMG400022596, PGSC0003DMG400002249, PGSC0003DMG400016767, PGSC0003DMG400041787, PGSC0003DMG400044104, PGSC0003DMG400001094,
PGSC0003DMG400019384, PGSC0003DMG400007335, PGSC0003DMG400031770, PGSC0003DMG400029810, PGSC0003DMG400018425, PGSC0003DMG400016476, PGSC0003DMG400000243, PGSC0003DMG400027732, PGSC0003DMG400000347, PGSC0003DMG400006989, PGSC0003DMG400009913, PGSC0003DMG400042420, PGSC0003DMG400016747, PGSC0003DMG400025139, PGSC0003DMG400000194, PGSC0003DMG400013833, PGSC0003DMG402004894, PGSC0003DMG400044674, PGSC0003DMG400020503, PGSC0003DMG400043061, PGSC0003DMG400018591, PGSC0003DMG400043044, PGSC0003DMG400041368, PGSC0003DMG400045124, PGSC0003DMG400023005,
PGSC0003DMG400029723, PGSC0003DMG400003518, PGSC0003DMG400043810, PGSC0003DMG400029164, PGSC0003DMG400011747, PGSC0003DMG400021740, PGSC0003DMG400016217, PGSC0003DMG400027376, PGSC0003DMG400030801, PGSC0003DMG400003726, PGSC0003DMG400014429, PGSC0003DMG400006442, PGSC0003DMG400017683, PGSC0003DMG400022492, PGSC0003DMG400021754, PGSC0003DMG400042496, PGSC0003DMG400036639, PGSC0003DMG400028951, PGSC0003DMG400044824, PGSC0003DMG400026969, PGSC0003DMG400036734, PGSC0003DMG400013376, PGSC0003DMG400029291, PGSC0003DMG400027723, PGSC0003DMG400006378,
PGSC0003DMG400032493, PGSC0003DMG402031172, PGSC0003DMG400002312, PGSC0003DMG400023338, PGSC0003DMG402006188, PGSC0003DMG400019380, PGSC0003DMG400044216, PGSC0003DMG400034747, PGSC0003DMG400000237, PGSC0003DMG400032133, PGSC0003DMG400000627, PGSC0003DMG400024612, PGSC0003DMG400045495, PGSC0003DMG400007122, PGSC0003DMG400035249, PGSC0003DMG400010117, PGSC0003DMG400027584, PGSC0003DMG401027811, PGSC0003DMG400029702, PGSC0003DMG400024536, PGSC0003DMG400039683, PGSC0003DMG400019231, PGSC0003DMG400023128, PGSC0003DMG401010311, PGSC0003DMG400005737,
PGSC0003DMG400045786, PGSC0003DMG400003558, PGSC0003DMG400018521, PGSC0003DMG400005305, PGSC0003DMG401014350, PGSC0003DMG402001493, PGSC0003DMG400044146, PGSC0003DMG400006447, PGSC0003DMG400021161, PGSC0003DMG400011147, PGSC0003DMG400009316, PGSC0003DMG400046986, PGSC0003DMG400030589, PGSC0003DMG403020585, PGSC0003DMG400022383, PGSC0003DMG400011691, PGSC0003DMG400023569, PGSC0003DMG400042001, PGSC0003DMG400031752, PGSC0003DMG400024825, PGSC0003DMG400000813, PGSC0003DMG400030952, PGSC0003DMG400025745, PGSC0003DMG400035229, PGSC0003DMG400030453,
PGSC0003DMG400023932, PGSC0003DMG400007962, PGSC0003DMG400007316, PGSC0003DMG400029029, PGSC0003DMG400014395, PGSC0003DMG400041267, PGSC0003DMG400004596, PGSC0003DMG400023107, PGSC0003DMG400007309, PGSC0003DMG401001309, PGSC0003DMG400004792, PGSC0003DMG400018755, PGSC0003DMG400027098, PGSC0003DMG400045703, PGSC0003DMG400022027, PGSC0003DMG400026049, PGSC0003DMG400012437, PGSC0003DMG401018164, PGSC0003DMG400030185, PGSC0003DMG400031114, PGSC0003DMG400036753, PGSC0003DMG400005299, PGSC0003DMG400013537, PGSC0003DMG400021114, PGSC0003DMG400030437,
PGSC0003DMG400005873, PGSC0003DMG400036782, PGSC0003DMG400017751, PGSC0003DMG401006875, PGSC0003DMG400004921, PGSC0003DMG400035600, PGSC0003DMG402012656, PGSC0003DMG400012958, PGSC0003DMG400012720, PGSC0003DMG400020392, PGSC0003DMG400006905, PGSC0003DMG400019683, PGSC0003DMG400012181, PGSC0003DMG400030623, PGSC0003DMG400028276, PGSC0003DMG400009407, PGSC0003DMG400019674, PGSC0003DMG400014419, PGSC0003DMG400006000, PGSC0003DMG400002199, PGSC0003DMG400028236, PGSC0003DMG400006146, PGSC0003DMG400023269, PGSC0003DMG400035685, PGSC0003DMG400000960,
PGSC0003DMG401015009, PGSC0003DMG400034364, PGSC0003DMG400005854, PGSC0003DMG400023427, PGSC0003DMG400000323, PGSC0003DMG400039131, PGSC0003DMG400023783, PGSC0003DMG400007830, PGSC0003DMG401029758, PGSC0003DMG400001015, PGSC0003DMG400040022, PGSC0003DMG400027639, PGSC0003DMG400029191, PGSC0003DMG400027188, PGSC0003DMG400027702, PGSC0003DMG400020201, PGSC0003DMG400026402, PGSC0003DMG400047190, PGSC0003DMG400039256, PGSC0003DMG400006324, PGSC0003DMG400023957, PGSC0003DMG400014586, PGSC0003DMG400008896, PGSC0003DMG401014514, PGSC0003DMG400006770,
PGSC0003DMG400030668, PGSC0003DMG402028685, PGSC0003DMG400003578, PGSC0003DMG400044931, PGSC0003DMG400015242, PGSC0003DMG400012265, PGSC0003DMG400029610, PGSC0003DMG401020104, PGSC0003DMG400031279, PGSC0003DMG402010181, PGSC0003DMG400001247, PGSC0003DMG400022234, PGSC0003DMG400045915, PGSC0003DMG400016610, PGSC0003DMG400013725, PGSC0003DMG400022453, PGSC0003DMG400028665, PGSC0003DMG401016602, PGSC0003DMG400010008, PGSC0003DMG400010992, PGSC0003DMG400006832, PGSC0003DMG400031733, PGSC0003DMG400009621, PGSC0003DMG402020585, PGSC0003DMG401022886,
PGSC0003DMG402017810, PGSC0003DMG400024631, PGSC0003DMG401014344, PGSC0003DMG400001360, PGSC0003DMG400013305, PGSC0003DMG400011596, PGSC0003DMG400017252, PGSC0003DMG400045230, PGSC0003DMG400013692, PGSC0003DMG400016826, PGSC0003DMG400013027, PGSC0003DMG400028212, PGSC0003DMG400035482, PGSC0003DMG401003570, PGSC0003DMG400020112, PGSC0003DMG400014556, PGSC0003DMG400015330, PGSC0003DMG400005325, PGSC0003DMG400033646, PGSC0003DMG402003328, PGSC0003DMG400026507, PGSC0003DMG400036588, PGSC0003DMG400022384, PGSC0003DMG400020449, PGSC0003DMG400025119,
PGSC0003DMG400007064, PGSC0003DMG400025481, PGSC0003DMG400045235, PGSC0003DMG400010683, PGSC0003DMG400030376, PGSC0003DMG400007902, PGSC0003DMG400023736, PGSC0003DMG400016321, PGSC0003DMG401008870, PGSC0003DMG400004704, PGSC0003DMG400037926, PGSC0003DMG400011389, PGSC0003DMG400046817, PGSC0003DMG400010153, PGSC0003DMG400029153, PGSC0003DMG400028268, PGSC0003DMG400043455, PGSC0003DMG400013898, PGSC0003DMG400031459, PGSC0003DMG400013468, PGSC0003DMG400021098, PGSC0003DMG402023904, PGSC0003DMG400005997, PGSC0003DMG400032815, PGSC0003DMG400006801,
PGSC0003DMG400004517, PGSC0003DMG400008571, PGSC0003DMG400028657, PGSC0003DMG400001532, PGSC0003DMG400035861, PGSC0003DMG400046894, PGSC0003DMG400028391, PGSC0003DMG400021744, PGSC0003DMG400001352, PGSC0003DMG400007954, PGSC0003DMG400035127, PGSC0003DMG400002709, PGSC0003DMG400016793, PGSC0003DMG400044141, PGSC0003DMG400014168, PGSC0003DMG400005798, PGSC0003DMG400027431, PGSC0003DMG400041600, PGSC0003DMG400016654, PGSC0003DMG400036215, PGSC0003DMG400034685, PGSC0003DMG400013900, PGSC0003DMG400035674, PGSC0003DMG400000343, PGSC0003DMG400023376,
PGSC0003DMG400039075, PGSC0003DMG402023579, PGSC0003DMG402014410, PGSC0003DMG400028989, PGSC0003DMG400013476, PGSC0003DMG400043890, PGSC0003DMG400013390, PGSC0003DMG400011310, PGSC0003DMG402028385, PGSC0003DMG400021388, PGSC0003DMG400020113, PGSC0003DMG400043330, PGSC0003DMG401025549, PGSC0003DMG400030346, PGSC0003DMG400010631, PGSC0003DMG400004851, XEGIP4, PGSC0003DMG400018377, PGSC0003DMG400039275, PGSC0003DMG400015750, PGSC0003DMG400009247, an34, PGSC0003DMG400005657, PGSC0003DMG400035855, PGSC0003DMG400025790,
PGSC0003DMG400018296, PGSC0003DMG400005923, PGSC0003DMG400028119, PGSC0003DMG400013280, PGSC0003DMG400047034, PGSC0003DMG400003484, PGSC0003DMG400025163, PGSC0003DMG400023488, PGSC0003DMG400003233, PGSC0003DMG401020329, PGSC0003DMG400011739, PGSC0003DMG400016133, PGSC0003DMG400043023, PGSC0003DMG400015637, PGSC0003DMG400030624, PGSC0003DMG400018367, PGSC0003DMG400006093, PGSC0003DMG400007276, PGSC0003DMG400045079, PGSC0003DMG402008272, PGSC0003DMG400021745, PGSC0003DMG400016472, PGSC0003DMG400008639, PGSC0003DMG400007304, PGSC0003DMG400015423,
PGSC0003DMG400024604, PGSC0003DMG400022783, PGSC0003DMG400019652, PGSC0003DMG400018654, PGSC0003DMG400017509, PGSC0003DMG400030274, PGSC0003DMG400027260, PGSC0003DMG401013782, PGSC0003DMG400001066, PGSC0003DMG400020737, PGSC0003DMG400018319, PGSC0003DMG400032542, TK, PGSC0003DMG400006221, PGSC0003DMG400009451, PGSC0003DMG402031202, PGSC0003DMG400028793, PGSC0003DMG400029390, PGSC0003DMG400032549, PGSC0003DMG401029877, PGSC0003DMG400029277, PGSC0003DMG402027067, PGSC0003DMG401027015, PGSC0003DMG400003044, PGSC0003DMG400043824,
PGSC0003DMG400001981, PGSC0003DMG400019157, PGSC0003DMG400013194, PGSC0003DMG400045691, PGSC0003DMG400027168, PGSC0003DMG400038927, PGSC0003DMG400015764, PGSC0003DMG400047007, PGSC0003DMG402004066, PGSC0003DMG400020300, PGSC0003DMG400010065, PGSC0003DMG400035221, PGSC0003DMG400008622, PGSC0003DMG400022975, PGSC0003DMG400031244, PGSC0003DMG400041018, PGSC0003DMG400044584, PGSC0003DMG400010994, PGSC0003DMG400028418, PGSC0003DMG400012424, PGSC0003DMG400004765, PGSC0003DMG400009072, PGSC0003DMG400041765, PGSC0003DMG400025882, PGSC0003DMG400025706,
PGSC0003DMG402004125, PGSC0003DMG400028687, PGSC0003DMG400019772, PGSC0003DMG400041587, PGSC0003DMG400024768, PGSC0003DMG400020150, PGSC0003DMG400027077, PGSC0003DMG400005641, PGSC0003DMG400028423, PGSC0003DMG400012110, PGSC0003DMG402026044, PGSC0003DMG400045359, PGSC0003DMG400029171, PGSC0003DMG400024484, PGSC0003DMG400035474, PGSC0003DMG400042413, PGSC0003DMG400041122, PGSC0003DMG400000192, PGSC0003DMG400030710, PGSC0003DMG400017287, PGSC0003DMG400039250, PGSC0003DMG400003796, PGSC0003DMG401004392, PGSC0003DMG400021848, PGSC0003DMG401027685,
PGSC0003DMG400009704, PGSC0003DMG400002769, PGSC0003DMG400017824, PGSC0003DMG400006910, PGSC0003DMG401014186, PGSC0003DMG400010235, PGSC0003DMG400038596, PGSC0003DMG400031753, PGSC0003DMG400045290, PGSC0003DMG400012115, PGSC0003DMG400003173, PGSC0003DMG400019315, PGSC0003DMG400018723, PGSC0003DMG400039668, PGSC0003DMG400014266, PGSC0003DMG400017189, PGSC0003DMG400035070, PGSC0003DMG400041588, PGSC0003DMG400003764, PGSC0003DMG400042605, PGSC0003DMG400017570, PGSC0003DMG400002607, PGSC0003DMG400005441, PGSC0003DMG400003406, PGSC0003DMG400024160,
PGSC0003DMG400029030, PGSC0003DMG400006202, PGSC0003DMG400026278, PGSC0003DMG400043250, PGSC0003DMG400039077, PGSC0003DMG400031466, PGSC0003DMG400011934, PGSC0003DMG400001165, PGSC0003DMG400035938, PGSC0003DMG401027033, PGSC0003DMG403019771, PGSC0003DMG400033622, PGSC0003DMG400013908, PGSC0003DMG400025033, PGSC0003DMG400004616, PGSC0003DMG400002860, PGSC0003DMG400008844, PGSC0003DMG400025613, PGSC0003DMG400009384, PGSC0003DMG400038689, PGSC0003DMG400012821, PGSC0003DMG400007073, PGSC0003DMG400031812, PGSC0003DMG400000655, PGSC0003DMG400000012,
PGSC0003DMG400028757, PGSC0003DMG400042725, PGSC0003DMG400019479, PGSC0003DMG400021788, PGSC0003DMG400041023, PGSC0003DMG400023588, PGSC0003DMG400032503, PGSC0003DMG400027866, PGSC0003DMG400042794, PGSC0003DMG400030730, PGSC0003DMG400004052, PGSC0003DMG400003086, PGSC0003DMG400027690, PGSC0003DMG400008732, PGSC0003DMG400026690, PGSC0003DMG400031277, PGSC0003DMG400007876, PGSC0003DMG400002578, PGSC0003DMG400042065, PGSC0003DMG400020207, PGSC0003DMG400008562, PGSC0003DMG400029399, PGSC0003DMG400024218, PGSC0003DMG400000806, PGSC0003DMG400044380,
PGSC0003DMG400034342, PGSC0003DMG400035200, PGSC0003DMG400014213, PGSC0003DMG400009778, PGSC0003DMG401002538, PGSC0003DMG400015752, PGSC0003DMG400008935, PGSC0003DMG400004479
